Membrane Lipid Metabolism in Mycobacterium lacus DSM 44577
Subsystem of EMBL GEMs Mycobacterium lacus DSM 44577, a genome-scale metabolic model of Mycobacterium lacus DSM 44577. It holds 42 reactions and 34 genes.
The model file names no subsystems; reactions are grouped by the subsystem or pathway that their identifiers have in BiGG, VMH, KEGG or MetaCyc, so a group may be only a fragment of its pathway.

1. Acetyl-CoA acyltransferase (hexadecanoyl-CoA), (r) (ACACT8r)
   3-Oxooctadecanoyl-CoA + CoA ⇌ Acetyl-CoA + Palmitoyl-CoA (n-C16:0CoA)  (cytosol)
   Genes: WP_085159303.1 or WP_085159446.1 or WP_085159951.1 or WP_085162171.1

2. Acetyl-CoA C-acetyltransferase (ACACT1r), EC 2.3.1.9
   2 Acetyl-CoA ⇌ Acetoacetyl-CoA + CoA  (cytosol)
   Genes: WP_085158325.1 or WP_085158638.1 or WP_085159303.1 or WP_085159446.1 or WP_085159951.1 or WP_085162171.1 or WP_085162354.1

3. 3-hydroxyacyl-CoA dehydrogenase (acetoacetyl-CoA) (HACD1), EC 1.1.1.35
   Acetoacetyl-CoA + H+ + NADH ⇌ (S)-3-Hydroxybutanoyl-CoA + NAD+  (cytosol)

4. 3-hydroxyacyl-CoA dehydratase (3-hydroxybutanoyl-CoA) (ECOAH1), EC 4.2.1.55
   (S)-3-Hydroxybutanoyl-CoA ⇌ Crotonoyl-CoA + H2O  (cytosol)
   Genes: WP_085155851.1 or WP_085157548.1 or WP_085158702.1 or WP_085162419.1 or WP_085162454.1 or WP_085162906.1 or WP_085163022.1

5. Acyl-CoA dehydrogenase (butanoyl-CoA) (ACOAD1f), EC 1.3.99.3
   Butanoyl-CoA + FAD ⇌ Crotonoyl-CoA + FADH2  (cytosol)
   Genes: WP_085155857.1 or WP_085157832.1 or WP_085158578.1 or WP_085158596.1 or WP_085159879.1 or WP_085159955.1 or WP_085162159.1 or WP_085162323.1 or WP_085163054.1

6. 3-hydroxyacyl-CoA dehydrogenase (acetoacetyl-CoA) (HACD1i), EC 1.1.1.35
   (S)-3-Hydroxybutanoyl-CoA + NAD+ → Acetoacetyl-CoA + H+ + NADH  (cytosol)
   Genes: WP_085156458.1

7. 3-ketoacyl-CoA thiolase (KAT1), EC 2.3.1.9
   Acetoacetyl-CoA + CoA → 2 Acetyl-CoA  (cytosol)
   Genes: WP_085159446.1 or WP_085159951.1 or WP_085162171.1

8. Acetyl-CoA C-acyltransferase (butanoyl-CoA) (r) (ACACT2r), EC 2.3.1.9
   Acetyl-CoA + Butanoyl-CoA ⇌ 3-Oxohexanoyl-CoA + CoA  (cytosol)
   Genes: WP_085159303.1 or WP_085159446.1 or WP_085159951.1 or WP_085162171.1

9. Acetyl-CoA C-acyltransferase (hexanoyl-CoA) (r) (ACACT3r), EC 2.3.1.9
   Acetyl-CoA + Hexanoyl-CoA (n-C6:0CoA) ⇌ 3-Oxooctanoyl-CoA + CoA  (cytosol)
   Genes: WP_085159303.1 or WP_085159446.1 or WP_085159951.1 or WP_085162171.1

10. Acetyl-CoA C-acyltransferase (octanoyl-CoA) (r) (ACACT4r), EC 2.3.1.9
   Acetyl-CoA + Octanoyl-CoA (n-C8:0CoA) ⇌ 3-Oxodecanoyl-CoA + CoA  (cytosol)
   Genes: WP_085159303.1 or WP_085159446.1 or WP_085159951.1 or WP_085162171.1

11. Acetyl-CoA C-acyltransferase (dodecanoyl-CoA) (r) (ACACT6r), EC 2.3.1.9
   Acetyl-CoA + Dodecanoyl-CoA (n-C12:0CoA) ⇌ 3-Oxotetradecanoyl-CoA + CoA  (cytosol)
   Genes: WP_085159303.1 or WP_085159446.1 or WP_085159951.1 or WP_085162171.1

12. Acetyl-CoA C-acyltransferase (tetradecanoyl-CoA) (r) (ACACT7r), EC 2.3.1.9
   Acetyl-CoA + Tetradecanoyl-CoA (n-C14:0CoA) ⇌ 3-Oxohexadecanoyl-CoA + CoA  (cytosol)
   Genes: WP_085159303.1 or WP_085159446.1 or WP_085159951.1 or WP_085162171.1

13. Acetyl-CoA carboxylase (ACCOAC), EC 6.4.1.2
   Acetyl-CoA + ATP + Bicarbonate → ADP + H+ + Malonyl-CoA + Phosphate  (cytosol)
   Genes: (WP_085156134.1 and WP_085160413.1) or (WP_085160411.1 and WP_085160413.1)

14. Malonyl-CoA-ACP transacylase (MCOATA), EC 2.3.1.86
   Acyl carrier protein + Malonyl-CoA ⇌ CoA + Malonyl-[acyl-carrier protein]  (cytosol)
   Genes: WP_085157488.1 or WP_085161824.1

15. Beta-ketoacyl-ACP synthase (KAS14), EC 2.3.1.86
   Acetyl-ACP + H+ + Malonyl-[acyl-carrier protein] → Acyl carrier protein + Acetoacetyl-ACP + CO2  (cytosol)
   Genes: WP_085157824.1 or WP_085162294.1 or WP_085162841.1

16. Acetyl-CoA ACP transacylase (ACOATA), EC 2.3.1.86
   Acyl carrier protein + Acetyl-CoA ⇌ Acetyl-ACP + CoA  (cytosol)
   Genes: WP_085160893.1 or WP_085162294.1 or WP_085162841.1

17. Beta-ketoacyl-ACP synthase (2) (KAS15), EC 2.3.1.180
   Acetyl-CoA + H+ + Malonyl-[acyl-carrier protein] → Acetoacetyl-ACP + CO2 + CoA  (cytosol)
   Genes: WP_085160893.1 or WP_085162294.1 or WP_085162841.1

18. Malonyl-ACP decarboxylase (MACPD), EC 4.1.1.87
   H+ + Malonyl-[acyl-carrier protein] → Acetyl-ACP + CO2  (cytosol)
   Genes: WP_085162294.1 or WP_085162841.1

19. Acyl-CoA dehydrogenase (hexadecanoyl-CoA) (ACOAD7f), EC 1.3.99.3
   FAD + Palmitoyl-CoA (n-C16:0CoA) ⇌ FADH2 + Trans-Hexadec-2-enoyl-CoA  (cytosol)
   Genes: WP_085155857.1 or WP_085157832.1 or WP_085158578.1 or WP_085158596.1 or WP_085159955.1 or WP_085162159.1 or WP_085162323.1 or WP_085163054.1

20. 3-cis-2-trans-enoyl-CoA isomerase (CTECOAI7), EC 5.3.3.8
   Hexadecenoyl-CoA (n-C16:1CoA) ⇌ Trans-Hexadec-2-enoyl-CoA  (cytosol)
   Genes: WP_085155851.1 or WP_085157548.1 or WP_085158702.1 or WP_085162419.1 or WP_085162454.1 or WP_085163022.1

21. 3-hydroxyacyl-CoA dehydratase (3-hydroxyhexadecanoyl-CoA) (ECOAH7), EC 4.2.1.74
   (S)-3-Hydroxyhexadecanoyl-CoA ⇌ H2O + Trans-Hexadec-2-enoyl-CoA  (cytosol)
   Genes: WP_085155851.1 or WP_085156291.1 or WP_085157548.1 or WP_085158702.1 or WP_085162419.1 or WP_085162454.1 or WP_085162906.1 or WP_085163022.1

22. Acyl-CoA dehydrogenase (hexanoyl-CoA) (ACOAD2f), EC 1.3.99.3
   FAD + Hexanoyl-CoA (n-C6:0CoA) ⇌ FADH2 + Trans-Hex-2-enoyl-CoA  (cytosol)
   Genes: WP_085155857.1 or WP_085157832.1 or WP_085158578.1 or WP_085158596.1 or WP_085159879.1 or WP_085159955.1 or WP_085162159.1 or WP_085162323.1 or WP_085163054.1

23. 3-hydroxyacyl-CoA dehydratase (3-hydroxyhexanoyl-CoA) (ECOAH2), EC 4.2.1.74
   (S)-3-Hydroxyhexanoyl-CoA ⇌ H2O + Trans-Hex-2-enoyl-CoA  (cytosol)
   Genes: WP_085155851.1 or WP_085156291.1 or WP_085157548.1 or WP_085158702.1 or WP_085162419.1 or WP_085162454.1 or WP_085162906.1 or WP_085163022.1

24. Acyl-CoA dehydrogenase (octanoyl-CoA) (ACOAD3f), EC 1.3.99.3
   FAD + Octanoyl-CoA (n-C8:0CoA) ⇌ FADH2 + Trans-Oct-2-enoyl-CoA  (cytosol)
   Genes: WP_085155857.1 or WP_085157832.1 or WP_085158578.1 or WP_085158596.1 or WP_085159955.1 or WP_085162159.1 or WP_085162323.1 or WP_085163054.1

25. 3-hydroxyacyl-CoA dehydratase (3-hydroxyoctanoyl-CoA) (ECOAH3), EC 4.2.1.74
   (S)-3-Hydroxyoctanoyl-CoA ⇌ H2O + Trans-Oct-2-enoyl-CoA  (cytosol)
   Genes: WP_085155851.1 or WP_085156291.1 or WP_085157548.1 or WP_085158702.1 or WP_085162419.1 or WP_085162454.1 or WP_085162906.1 or WP_085163022.1

26. Acyl-CoA dehydrogenase (dodecanoyl-CoA) (ACOAD5f), EC 1.3.99.3
   Dodecanoyl-CoA (n-C12:0CoA) + FAD → Trans-Dodec-2-enoyl-CoA + FADH2  (cytosol)
   Genes: WP_085155857.1 or WP_085157832.1 or WP_085158578.1 or WP_085158596.1 or WP_085159955.1 or WP_085162159.1 or WP_085162323.1 or WP_085163054.1

27. 3-hydroxyacyl-CoA dehydratase (3-hydroxydodecanoyl-CoA) (ECOAH5), EC 4.2.1.74
   (S)-3-Hydroxydodecanoyl-CoA ⇌ Trans-Dodec-2-enoyl-CoA + H2O  (cytosol)
   Genes: WP_085155851.1 or WP_085157548.1 or WP_085158702.1 or WP_085162419.1 or WP_085162454.1 or WP_085162906.1 or WP_085163022.1

28. Acyl-CoA dehydrogenase (tetradecanoyl-CoA) (ACOAD6f), EC 1.3.99.3
   FAD + Tetradecanoyl-CoA (n-C14:0CoA) ⇌ FADH2 + Trans-Tetradec-2-enoyl-CoA  (cytosol)
   Genes: WP_085155857.1 or WP_085157832.1 or WP_085158578.1 or WP_085158596.1 or WP_085159955.1 or WP_085162159.1 or WP_085162323.1 or WP_085163054.1

29. 3-cis-2-trans-enoyl-CoA isomerase (CTECOAI6), EC 5.3.3.8
   Tetradecenoyl-CoA (n-C14:1CoA) ⇌ Trans-Tetradec-2-enoyl-CoA  (cytosol)
   Genes: WP_085155851.1 or WP_085157548.1 or WP_085158702.1 or WP_085162419.1 or WP_085162454.1 or WP_085163022.1

30. 3-hydroxyacyl-CoA dehydratase (3-hydroxytetradecanoyl-CoA) (ECOAH6), EC 4.2.1.74
   (S)-3-Hydroxytetradecanoyl-CoA ⇌ H2O + Trans-Tetradec-2-enoyl-CoA  (cytosol)
   Genes: WP_085155851.1 or WP_085156291.1 or WP_085157548.1 or WP_085158702.1 or WP_085162419.1 or WP_085162454.1 or WP_085162906.1 or WP_085163022.1

31. Acyl-CoA dehydrogenase (octadecanoyl-CoA) (ACOAD8f)
   FAD + Stearoyl-CoA (n-C18:0CoA) ⇌ FADH2 + Trans-Octadec-2-enoyl-CoA  (cytosol)
   Genes: WP_085155857.1 or WP_085157832.1 or WP_085158578.1 or WP_085158596.1 or WP_085159955.1 or WP_085162159.1 or WP_085162323.1 or WP_085163054.1

32. 3-cis-2-trans-enoyl-CoA isomerase (CTECOAI8), EC 5.3.3.8
   Octadecenoyl-CoA (n-C18:1CoA) ⇌ Trans-Octadec-2-enoyl-CoA  (cytosol)
   Genes: WP_085155851.1 or WP_085157548.1 or WP_085158702.1 or WP_085162419.1 or WP_085162454.1 or WP_085163022.1

33. 3-hydroxyacyl-CoA dehydratase (3-hydroxyoctadecanoyl-CoA) (ECOAH8), EC 4.2.1.134
   (S)-3-Hydroxyoctadecanoyl-CoA ⇌ H2O + Trans-Octadec-2-enoyl-CoA  (cytosol)
   Genes: WP_085155851.1 or WP_085157548.1 or WP_085158702.1 or WP_085162419.1 or WP_085162454.1 or WP_085163022.1

34. 3-hydroxyacyl-CoA dehydratase (3-hydroxydecanoyl-CoA) (ECOAH4), EC 4.2.1.74
   (S)-3-Hydroxydecanoyl-CoA ⇌ Trans-Dec-2-enoyl-CoA + H2O  (cytosol)
   Genes: WP_085155851.1 or WP_085156291.1 or WP_085157548.1 or WP_085158702.1 or WP_085162419.1 or WP_085162454.1 or WP_085162906.1 or WP_085163022.1

35. Acyl-CoA dehydrogenase (decanoyl-CoA) (ACOAD4f), EC 1.3.99.3
   Decanoyl-CoA (n-C10:0CoA) + FAD ⇌ Trans-Dec-2-enoyl-CoA + FADH2  (cytosol)
   Genes: WP_085155857.1 or WP_085157832.1 or WP_085158578.1 or WP_085158596.1 or WP_085159955.1 or WP_085162159.1 or WP_085162323.1 or WP_085163054.1

36. 3-hydroxyacyl-CoA dehydrogenase (3-oxohexanoyl-CoA) (HACD2i), EC 1.1.1.35
   (S)-3-Hydroxyhexanoyl-CoA + NAD+ → 3-Oxohexanoyl-CoA + H+ + NADH  (cytosol)
   Genes: WP_085156458.1

37. 3-hydroxyacyl-CoA dehydrogenase (3-oxooctanoyl-CoA) (HACD3i), EC 1.1.1.35
   (S)-3-Hydroxyoctanoyl-CoA + NAD+ → 3-Oxooctanoyl-CoA + H+ + NADH  (cytosol)
   Genes: WP_085156458.1

38. 3-hydroxyacyl-CoA dehydrogenase (3-oxodecanoyl-CoA) (HACD4i), EC 1.1.1.35
   (S)-3-Hydroxydecanoyl-CoA + NAD+ → 3-Oxodecanoyl-CoA + H+ + NADH  (cytosol)
   Genes: WP_085156458.1

39. 3-hydroxyacyl-CoA dehydrogenase (3-oxododecanoyl-CoA) (HACD5i), EC 1.1.1.35
   (S)-3-Hydroxydodecanoyl-CoA + NAD+ → 3-Oxododecanoyl-CoA + H+ + NADH  (cytosol)
   Genes: WP_085156458.1

40. Acetyl-CoA C-acyltransferase (decanoyl-CoA) (r) (ACACT5r), EC 2.3.1.9
   3-Oxododecanoyl-CoA + CoA → Acetyl-CoA + Decanoyl-CoA (n-C10:0CoA)  (cytosol)
   Genes: WP_085159303.1 or WP_085159446.1 or WP_085159951.1 or WP_085162171.1

41. 3-hydroxyacyl-CoA dehydrogenase (3-oxotetradecanoyl-CoA) (HACD6i), EC 1.1.1.35
   (S)-3-Hydroxytetradecanoyl-CoA + NAD+ → 3-Oxotetradecanoyl-CoA + H+ + NADH  (cytosol)
   Genes: WP_085156458.1

42. 3-hydroxyacyl-CoA dehydrogenase (3-oxohexadecanoyl-CoA) (HACD7i), EC 1.1.1.35
   (S)-3-Hydroxyhexadecanoyl-CoA + NAD+ → 3-Oxohexadecanoyl-CoA + H+ + NADH  (cytosol)
   Genes: WP_085156458.1

Genes: WP_085158325.1, WP_085158638.1, WP_085159303.1, WP_085159446.1, WP_085159951.1, WP_085162171.1, WP_085162354.1, WP_085156134.1, WP_085160413.1, WP_085160411.1, WP_085155857.1, WP_085157832.1, WP_085158578.1, WP_085158596.1, WP_085159879.1, WP_085159955.1, WP_085162159.1, WP_085162323.1, WP_085163054.1, WP_085160893.1, WP_085162294.1, WP_085162841.1, WP_085155851.1, WP_085157548.1, WP_085158702.1, WP_085162419.1, WP_085162454.1, WP_085163022.1, WP_085162906.1, WP_085156291.1, WP_085156458.1, WP_085157824.1, WP_085157488.1, WP_085161824.1